Organism: Tupaia belangeri chinensis. Proteins placed by automatic annotation (unreviewed entries).

Sub-pathway: D-glucuronate from myo-inositol
Step 1 of 1: inositol oxygenase (EC 1.13.99.1). Genes: TREES_T100000878 (L9JEJ2)
  myo-inositol + O2 = D-glucuronate + H2O + H(+) [RHEA:23696]

Pathway: myo-inositol degradation into D-glucuronate (polyol metabolism) in Tupaia belangeri chinensis.
